Organism: Hordeum vulgare subsp. vulgare
Source: BarleyCyc enzyme list, placed on PMN pathways by enzyme name (computationally predicted pathway/genome database)

Steps:
1. glycerone phosphate + oleoyl-CoA => 1-oleoyl-2-lyso-glycerone phosphate + coenzyme A (EC 2.3.1.42)
   no enzyme is linked to this step in the database
2. 1-oleoyl-2-lyso-glycerone phosphate + NADPH + H+ => 1-oleoyl-sn-glycerol 3-phosphate + NADP+ (EC 1.1.1.101)
   enzyme: 1-acyl dihydroxyacetone phosphate reductase, encoded by HORVU.MOREX.r3.5HG0420860, HORVU.MOREX.r3.5HG0420890
   follows step 4
3. 1-oleoyl-sn-glycerol 3-phosphate + oleoyl-CoA => bisoleoyl phosphatidate + coenzyme A (EC 2.3.1.51)
   no enzyme is linked to this step in the database
   follows step 4
4. sn-glycerol 3-phosphate + oleoyl-CoA => 1-oleoyl-sn-glycerol 3-phosphate + coenzyme A (EC 2.3.1.15)
   no enzyme is linked to this step in the database
   follows step 5
5. glycerone phosphate + NADH + H+ => sn-glycerol 3-phosphate + NAD+ (EC 1.1.1.8)
   enzyme: glycerol 3-phosphate dehydrogenase, encoded by HORVU.MOREX.r3.3HG0295210, HORVU.MOREX.r3.4HG0403420, HORVU.MOREX.r3.3HG0318260, HORVU.MOREX.r3.3HG0327700, HORVU.MOREX.r3.1HG0069010
   enzyme: Glycerol-3-phosphate dehydrogenase, encoded by HORVU.MOREX.r3.2HG0104090

Genes (8): HORVU.MOREX.r3.5HG0420860, HORVU.MOREX.r3.5HG0420890, HORVU.MOREX.r3.3HG0295210, HORVU.MOREX.r3.4HG0403420, HORVU.MOREX.r3.3HG0318260, HORVU.MOREX.r3.3HG0327700, HORVU.MOREX.r3.1HG0069010, HORVU.MOREX.r3.2HG0104090

The pathway described above is: phosphatidate biosynthesis (yeast)

Identifier: PWY-7411
Pathway class: Phospholipid Biosynthesis
Linked pathways: glycerone phosphate -> glycolysis; bisoleoyl phosphatidate -> phospholipid remodeling (phosphatidate) -> diacylglycerol and triacylglycerol biosynthesis -> CDP-diacylglycerol biosynthesis I
Evidence in the reference record: experimental
References: PMID 22910056, 21275641, 9370313, 10617610, 11544256, 1499720, 19150427, 2542283, 9401016, 10049376, 20332534, 16135509, 16267052, 20016004, 8408076, 1767529, 22090344

Summary (from the reference record of this pathway):
Phosphatidate (PA) is a central metabolite for the biosynthesis of triacylglycerols and major phospholipids such as phosphatidylcholine (PC), phosphatidylethanolamine (PE), phosphatidylserine (PS) and phosphatidylinositol (PI), the latter being synthesized through the metabolization of PA via the CDP-diacylglycerol pathway (see CDP-diacylglycerol biosynthesis I) [PMID 20332534]. Phosphatidate is known to be synthesized in yeast [PMID 10049376, 9401016] and mammals [PMID 9370313] by two pathways, one pathway takes the route via sn-glycerol 3-phosphate (G3P) (see phosphatidate biosynthesis II (the glycerol-3-phosphate pathway)) and the other pathway produces phosphatidate through glycerone phosphate (DHAP) (see phosphatidate biosynthesis I (the dihydroxyacetone pathway)). 

The impact of phosphatidate on the regulation of phospholipid biosynthesis has been under investigation for some time. It could be demonstrated that the transcriptional regulation of gene expression in Saccharomyces cerevisiae is subject to the content of phosphatidate in the cell which controls the biochemistry of enzymes active in the synthesis of phospholipids [PMID 21275641]. The formation of diacylglycerol (DAG), a precursor for triacylglycerol (TAG) and phospholipid biosynthesis, is catalyzed both by the triacylglycerol lipase TGL4 [PMID 16135509] and phosphatidate phosphatase PAH1 [PMID 2542283], the former catalyzing the degradation of TAG and the latter forming DAG by dephosphorylation of phosphatidate (PA). Both enzymes are regulated in their activity through a cyclin-dependent kinase (CDK1/CDC28) which phosphorylates both enzymes resulting in the activation of TGL4 and inactivation of PAH1 indicating their control of the flux in the DAG/TAG pathway, the gateway to phospholipids synthesis [PMID 19150427, 22910056]. 

In the G3P pathway glycerone phosphate is reduced to sn-glycerol 3-phosphate which is catalyzed by the NAD-dependent glycerol-3-phosphate dehydrogenase encoded in yeast by GPD1 [PMID 1499720]. Glycerol-3-phosphate is then the substrate for the two enzymes expressing dual glycerol-3-phosphate O-acyltransferase/dihydroxyacetone phosphate acyltransferase activity, i.e. SCT1p and GPT2p [PMID 11544256] which results in the formation of an lyso-phosphatidate. In the DHAP branch the latter enzymes also catalyze the esterification of glycerone phosphate with a fatty acid forming a lyso-glycerone phosphate which is subsequently reduced by the 1-acyl dihydroxyacetone phosphate reductase encoded by AYR1 [PMID 10617610] yielding the corresponding lyso-phosphatidate. In the last step of the pathway lyso-phosphatidate undergoes another acylation which forms the key product for phospholipid biosynthesis, i.e. phosphatidate. Because of the central metabolic position of phosphatidate it is not unexpected that many of the lyso-phospholipid acyltransferases accept lyso-phosphatidate, e.g. 1-oleoyl-sn-glycerol 3-phosphate as substrate and re-esterify it to the corresponding phosphatidate molecular species, e.g. bisoleoyl phosphatidate with varying efficiency. Besides the triacylglycerol lipases TGL4p [PMID 16135509, 16267052, 20332534] and TGL5p [PMID 16135509, 20016004] which also demonstrated oleoyl-CoA:lysophosphatidate acyltransferase (LPAT) activity the major LPATs in Saccharomyces cerevisiae are SLC1p [PMID 8408076, 1767529] and LOA1p [PMID 22090344] which have both a dual location at the endoplasmatic reticulum and lipid droplets in the yeast cell.
